# Carbon fixation pathways in prokaryotes - Mycobacterium paraintracellulare
KEGG pathway mir00720
Organism: Mycobacterium paraintracellulare (Prokaryotes > Bacteria > Actinomycetota > Mycobacterium)
The steps and any description are KEGG's general ones. This genome's genes are matched to them by orthology.
Class: Metabolism > Energy metabolism

[Phosphate acetyltransferase-acetate kinase pathway, acetyl-CoA => acetate (module M00579, complete in this genome)]
Step 1: Acetyl-CoA <=> Acetyl phosphate. Acetyl-CoA + Orthophosphate <=> CoA + Acetyl phosphate (R00230, EC 2.3.1.8). Catalysed by phosphate acetyltransferase: OCQ_47720.
Step 2: Acetyl phosphate <=> Acetate. ATP + Acetate <=> ADP + Acetyl phosphate (R00315, EC 2.7.2.1). Catalysed by acetate kinase: OCQ_47710.

[Reductive citrate cycle (Arnon-Buchanan cycle) (module M00173, partly present)]
Step 1: Acetyl-CoA => Pyruvate. 2 Reduced ferredoxin + Acetyl-CoA + CO2 + 2 H+ <=> 2 Oxidized ferredoxin + Pyruvate + CoA (R01196, EC 1.2.7.11). Catalysed by 2-oxoglutarate/2-oxoacid ferredoxin oxidoreductase subunit alpha: OCQ_15420; 2-oxoglutarate/2-oxoacid ferredoxin oxidoreductase subunit beta: OCQ_15430.
Step 2: Pyruvate => Phosphoenolpyruvate. ATP + Pyruvate + H2O <=> AMP + Phosphoenolpyruvate + Orthophosphate (R00199, EC 2.7.9.2). Catalysed by pyruvate, water dikinase: OCQ_16790, OCQ_27810, OCQ_27880. Alternatively: ATP + Pyruvate + Orthophosphate <=> AMP + Phosphoenolpyruvate + Diphosphate (R00206, EC 2.7.9.1). Catalysed by pyruvate, orthophosphate dikinase: OCQ_11600, OCQ_16820.
Step 3: Phosphoenolpyruvate => Oxaloacetate. Orthophosphate + Oxaloacetate <=> H2O + Phosphoenolpyruvate + CO2 (R00345, EC 4.1.1.31). Catalysed by phosphoenolpyruvate carboxylase: OCQ_32980.
- Alternative to steps 2-3: Pyruvate => Oxaloacetate. ATP + Pyruvate + HCO3- <=> ADP + Orthophosphate + Oxaloacetate (R00344, EC 6.4.1.1). Catalysed by pyruvate carboxylase: OCQ_02980.
Step 4: Oxaloacetate => (S)-Malate. (S)-Malate + NAD+ <=> Oxaloacetate + NADH + H+ (R00342, EC 1.1.1.37). Catalysed by malate dehydrogenase: OCQ_12870.
Step 5: (S)-Malate <=> Fumarate. (S)-Malate <=> Fumarate + H2O (R01082, EC 4.2.1.2). Catalysed by fumarate hydratase, class II: OCQ_11280.
Step 6: Fumarate <=> Succinate. Quinone + Succinate <=> Hydroquinone + Fumarate (R02164, EC 1.3.5.1). Catalysed by succinate dehydrogenase flavoprotein subunit: OCQ_42920, OCQ_49210; succinate dehydrogenase iron-sulfur subunit: OCQ_18300, OCQ_42930, OCQ_49220; succinate dehydrogenase cytochrome b subunit: OCQ_42900; succinate dehydrogenase membrane anchor subunit: OCQ_42910.
Step 7: Succinate => Succinyl-CoA. ATP + Succinate + CoA <=> ADP + Orthophosphate + Succinyl-CoA (R00405, EC 6.2.1.5). Catalysed by succinyl-CoA synthetase alpha subunit: OCQ_09560; succinyl-CoA synthetase beta subunit: OCQ_09550.
Step 8: Succinyl-CoA => 2-Oxoglutarate. 2 Reduced ferredoxin + Succinyl-CoA + CO2 + 2 H+ <=> 2 Oxidized ferredoxin + 2-Oxoglutarate + CoA (R01197, EC 1.2.7.11, 1.2.7.3). Catalysed by 2-oxoglutarate/2-oxoacid ferredoxin oxidoreductase subunit alpha: OCQ_15420; 2-oxoglutarate/2-oxoacid ferredoxin oxidoreductase subunit beta: OCQ_15430.
Step 9: 2-Oxoglutarate => Isocitrate. Isocitrate + NADP+ <=> 2-Oxoglutarate + CO2 + NADPH + H+ (R00267, EC 1.1.1.42). Catalysed by isocitrate dehydrogenase: OCQ_43060, OCQ_43070.
Step 10: Isocitrate => cis-Aconitate. Isocitrate <=> cis-Aconitate + H2O (R01900, EC 4.2.1.3). Catalysed by aconitate hydratase A / 2-methylisocitrate dehydratase: OCQ_18260, OCQ_32180.
Step 11: cis-Aconitate => Citrate. Citrate <=> cis-Aconitate + H2O (R01325, EC 4.2.1.3). Catalysed by aconitate hydratase A / 2-methylisocitrate dehydratase: OCQ_18260, OCQ_32180.
Step 12: Citrate => (3S)-Citryl-CoA. Reaction R01322. No gene is listed for this step.
Step 13: (3S)-Citryl-CoA => Oxaloacetate + Acetyl-CoA. Reaction R00354. No gene is listed for this step.

[Further reactions]
- Acetyl-CoA => Malonyl-CoA. ATP + Acetyl-CoA + HCO3- <=> ADP + Orthophosphate + Malonyl-CoA (R00742, EC 6.4.1.2). Catalysed by acetyl-CoA carboxylase biotin carboxyl carrier protein: OCQ_41390.
- (S)-Methylmalonyl-CoA => (R)-Methylmalonyl-CoA. (R)-Methylmalonyl-CoA <=> (S)-Methylmalonyl-CoA (R02765, EC 5.1.99.1). Catalysed by methylmalonyl-CoA/ethylmalonyl-CoA epimerase: OCQ_13740.
- (R)-Methylmalonyl-CoA <=> Succinyl-CoA (R00833, EC 5.4.99.2). Catalysed by methylmalonyl-CoA mutase: OCQ_31920, OCQ_31930; methylmalonyl-CoA mutase, N-terminal domain: OCQ_07230; methylmalonyl-CoA mutase, C-terminal domain: OCQ_07240.
- 2-Methylfumaryl-CoA <=> 3-Methylfumaryl-CoA (R09283, EC 5.4.1.3). Catalysed by 2-methylfumaryl-CoA isomerase: OCQ_14040.
- Acetoacetyl-CoA => Acetyl-CoA. 2 Acetyl-CoA <=> CoA + Acetoacetyl-CoA (R00238, EC 2.3.1.9). Catalysed by acetyl-CoA C-acetyltransferase: OCQ_05610, OCQ_07390, OCQ_08610, OCQ_09200, OCQ_09570, OCQ_11060, OCQ_13750, OCQ_14030, OCQ_14300, OCQ_16500, OCQ_16520, OCQ_19740, OCQ_25370, OCQ_26940, OCQ_28900, OCQ_29260, OCQ_38900, OCQ_49270.
- 10-Formyltetrahydrofolate => 5,10-Methenyltetrahydrofolate. 5,10-Methenyltetrahydrofolate + H2O <=> 10-Formyltetrahydrofolate + H+ (R01655, EC 3.5.4.9). Catalysed by methylenetetrahydrofolate dehydrogenase (NADP+) / methenyltetrahydrofolate cyclohydrolase: OCQ_43150.
- 5,10-Methenyltetrahydrofolate => 5,10-Methylenetetrahydrofolate. 5,10-Methylenetetrahydrofolate + NADP+ <=> 5,10-Methenyltetrahydrofolate + NADPH (R01220, EC 1.5.1.5). Catalysed by methylenetetrahydrofolate dehydrogenase (NADP+) / methenyltetrahydrofolate cyclohydrolase: OCQ_43150.
- Acetate => Acetyl-CoA. ATP + Acetate + CoA <=> AMP + Diphosphate + Acetyl-CoA (R00235, EC 6.2.1.1). Catalysed by acetyl-CoA synthetase: OCQ_04080.

[Modules complete in this genome]
- Phosphate acetyltransferase-acetate kinase pathway, acetyl-CoA => acetate (M00579)
